One subsystem of EMBL GEMs Mycobacterium phlei CCUG 21000, a genome-scale metabolic model of Mycobacterium phlei CCUG 21000: 4 reactions and 1 gene.
The model file names no subsystems; reactions are grouped by the subsystem or pathway that their identifiers have in BiGG, VMH, KEGG or MetaCyc, so a group may be only a fragment of its pathway.

1. DCPDPS
   Farnesyl diphosphate + 7 Isopentenyl diphosphate -> 7 Diphosphate + (E,E,E,E,E,E,E,Z,Z) Decaprenyl diphosphate  (cytosol)

2. UDPDPS2
   Isopentenyl diphosphate + (E,E,E,E,E,E,E,Z,Z) Decaprenyl diphosphate -> Diphosphate + Undecaprenyl diphosphate  (cytosol)
   Genes: DYB71_RS16905 [WP_003890383_1]

3. Decaprenyl synthase, EC 2.5.1.91
   Farnesyl diphosphate + 7 Isopentenyl diphosphate -> 7 Diphosphate + All trans Decaprenyl diphosphate  (cytosol)

4. Undecaprenyl-diphosphate synthase
   Isopentenyl diphosphate + All trans Decaprenyl diphosphate -> Diphosphate + Undecaprenyl diphosphate  (cytosol)
   Genes: DYB71_RS16905 [WP_003890383_1]

Subsystem: Polyprenyl Metabolism